MapMan bin: Coenzyme metabolism > FMN/FAD biosynthesis > pyrimidine deaminase (PyrD)
Species: Carpinus fangiana
Database: MapMan bin assignment (PLAZA 5.0)
Identifier: 7.10.4
Parent bin: Coenzyme metabolism > FMN/FAD biosynthesis

Genes assigned to this bin (1):
- Cfa003937
